Glycolate biosynthesis in Neisseria wadsworthii 9715

Class: Organic acid metabolism. Proteins placed by automatic annotation (unreviewed entries).

Sub-pathway: glycolate from 2-phosphoglycolate
Step 1 of 1: phosphoglycolate phosphatase (EC 3.1.3.18). Genes: gph2 (HMPREF9370_2320, G4CTB0)
  2-phosphoglycolate + H2O = glycolate + phosphate [RHEA:14369]
